CTP biosynthesis via salvage pathway in Populus trichocarpa

Class: Pyrimidine metabolism. Proteins placed by automatic annotation (unreviewed entries).

Sub-pathway: CTP from cytidine
Step 1 of 3: uridine/cytidine kinase (EC 2.7.1.48). Genes: POPTR_001G332100 (B9GJS2), POPTR_017G071200 (B9IJL7), POPTR_001G467800 (A0A2K2CE95)
  uridine + ATP = UMP + ADP + H(+) [RHEA:16825]
  cytidine + ATP = CMP + ADP + H(+) [RHEA:24674]
Step 1 of 3: uridine/cytidine kinase (EC 2.7.1.48). Genes: POPTR_017G069600 (B9N0Z7), POPTR_011G165100 (A0A2K1YLA1)
  cytidine + ATP = CMP + ADP + H(+) [RHEA:24674]
  uridine + ATP = UMP + ADP + H(+) [RHEA:16825]
